Pathway: Porphyrin metabolism - Halorubrum ruber
KEGG pathway hss00860
Organism: Halorubrum ruber (Prokaryotes > Archaea > Methanobacteriota > Halorubrum)
The steps and any description are KEGG's general ones. This genome's genes are matched to them by orthology.
Class: Metabolism > Metabolism of cofactors and vitamins

Heme biosynthesis, archaea, siroheme => heme (module M00847, complete in this genome):
Step 1: Siroheme => 12,18-Didecarboxysiroheme. Siroheme <=> 12,18-Didecarboxysiroheme + 2 CO2 (R12000, EC 4.1.1.111). Catalysed by siroheme decarboxylase: J7656_10035.
Step 2: 12,18-Didecarboxysiroheme <=> Fe-coproporphyrin III (R12001). Catalysed by Fe-coproporphyrin III synthase: J7656_05125.
Step 3: Fe-coproporphyrin III => Heme. Fe-coproporphyrin III + 2 S-Adenosyl-L-methionine <=> Heme + 2 CO2 + 2 5'-Deoxyadenosine + 2 L-Methionine (R12002, EC 1.3.98.6). Catalysed by AdoMet-dependent heme synthase: J7656_09330. Alternatively: Fe-coproporphyrin III + 2 Hydrogen peroxide <=> Heme + 2 CO2 + 4 H2O (R11522, EC 1.3.98.5). Catalysed by hydrogen peroxide-dependent heme synthase: J7656_03955.

Siroheme biosynthesis, glutamyl-tRNA => siroheme (module M00846, partly present):
Step 1: L-Glutamyl-tRNA(Glu) => (S)-4-Amino-5-oxopentanoate. L-Glutamyl-tRNA(Glu) + NADPH + H+ <=> (S)-4-Amino-5-oxopentanoate + tRNA(Glu) + NADP+ (R04109, EC 1.2.1.70). Catalysed by glutamyl-tRNA reductase: J7656_10025.
Step 2: (S)-4-Amino-5-oxopentanoate => 5-Aminolevulinate. 5-Aminolevulinate <=> (S)-4-Amino-5-oxopentanoate (R02272, EC 5.4.3.8). Catalysed by glutamate-1-semialdehyde 2,1-aminomutase: J7656_01845.
Step 3: 5-Aminolevulinate => Porphobilinogen. 2 5-Aminolevulinate <=> Porphobilinogen + 2 H2O (R00036, EC 4.2.1.24). Catalysed by porphobilinogen synthase: hemB (J7656_01205).
Step 4: Porphobilinogen => Hydroxymethylbilane. 4 Porphobilinogen + H2O <=> Hydroxymethylbilane + 4 Ammonia (R00084, EC 2.5.1.61). Catalysed by hydroxymethylbilane synthase: hemC (J7656_04315).
Step 5: Hydroxymethylbilane => Uroporphyrinogen III. Hydroxymethylbilane <=> Uroporphyrinogen III + H2O (R03165, EC 4.2.1.75). Catalysed by uroporphyrinogen-III synthase: J7656_04325.
Step 6: Uroporphyrinogen III => Precorrin 2. 2 S-Adenosyl-L-methionine + Uroporphyrinogen III <=> 2 S-Adenosyl-L-homocysteine + Precorrin 2 (R03194, EC 2.1.1.107). Catalysed by uroporphyrin-III C-methyltransferase: cobA (J7656_04320).
Step 7: Precorrin 2 => Sirohydrochlorin. Precorrin 2 + NAD+ <=> Sirohydrochlorin + NADH + H+ (R03947, EC 1.3.1.76). Catalysed by precorrin-2 dehydrogenase: J7656_10030.
Step 8: Sirohydrochlorin => Siroheme. Reaction R02864. No gene is listed for this step.

Cobalamin biosynthesis, cobyrinate a,c-diamide => cobalamin (module M00122, partly present):
Step 1: Cob(II)yrinate a,c diamide => Adenosyl cobyrinate a,c diamide. 2 ATP + 2 Cob(II)yrinate a,c diamide + [Reduced NADPH---hemoprotein reductase] <=> 2 Triphosphate + 2 Adenosyl cobyrinate a,c diamide + [Oxidized NADPH---hemoprotein reductase] (R12184, EC 2.5.1.17). Catalysed by cob(I)alamin adenosyltransferase: J7656_05790; cob(I)alamin adenosyltransferase: J7656_13955.
Step 2: Adenosyl cobyrinate a,c diamide => Adenosyl cobyrinate hexaamide. Adenosyl cobyrinate a,c diamide + 4 L-Glutamine + 4 ATP + 4 H2O <=> Adenosyl cobyrinate hexaamide + 4 L-Glutamate + 4 Orthophosphate + 4 ADP (R05225, EC 6.3.5.10). Catalysed by adenosylcobyric acid synthase: J7656_13960.
Step 3: Adenosyl cobyrinate hexaamide => Adenosyl cobinamide. ATP + Adenosyl cobyrinate hexaamide + (R)-1-Aminopropan-2-ol <=> ADP + Orthophosphate + Adenosyl cobinamide (R07302, EC 6.3.1.10). Catalysed by adenosylcobinamide-phosphate synthase: J7656_13930.
Step 4: Adenosyl cobinamide => Adenosyl cobinamide phosphate. Reaction R05221 or R06558. No gene is listed for this step.
* Alternative to steps 3-4: Adenosyl cobyrinate hexaamide => Adenosyl cobinamide phosphate. Adenosyl cobyrinate hexaamide + D-1-Aminopropan-2-ol O-phosphate + ATP <=> Adenosyl cobinamide phosphate + ADP + Orthophosphate (R06529, EC 6.3.1.10). Catalysed by adenosylcobinamide-phosphate synthase: J7656_13930.
Step 5: Adenosyl cobinamide phosphate => Adenosine-GDP-cobinamide. Adenosyl cobinamide phosphate + GTP <=> Adenosine-GDP-cobinamide + Diphosphate (R05222, EC 2.7.7.62). Catalysed by adenosylcobinamide-phosphate guanylyltransferase: J7656_13940.
Step 6: New starting compound: Dimethylbenzimidazole => N1-(5-Phospho-alpha-D-ribosyl)-5,6-dimethylbenzimidazole. Reaction R04148. No gene is listed for this step.
Step 7: N1-(5-Phospho-alpha-D-ribosyl)-5,6-dimethylbenzimidazole => alpha-Ribazole. Reaction R04594. No gene is listed for this step.
Step 8: Adenosine-GDP-cobinamide + alpha-Ribazole => Cobamide coenzyme. Cobamide coenzyme + GMP <=> Adenosine-GDP-cobinamide + alpha-Ribazole (R05223, EC 2.7.8.26). Catalysed by adenosylcobinamide-GDP ribazoletransferase: cobS (J7656_13935).

Further reactions:
* Sirohydrochlorin => Cobalt-sirohydrochlorin. Sirohydrochlorin + Cobalt ion <=> Cobalt-sirohydrochlorin + 2 H+ (R05807, EC 4.99.1.3). Catalysed by sirohydrochlorin cobaltochelatase: J7656_13835.
* Cobyrinate => Cob(II)yrinate a,c diamide. Cobyrinate + 2 L-Glutamine + 2 ATP + 2 H2O <=> Cob(II)yrinate a,c diamide + 2 L-Glutamate + 2 ADP + 2 Orthophosphate (R05815, EC 6.3.5.11). Catalysed by cobyrinic acid a,c-diamide synthase: J7656_13925.
* Hydrogenobyrinate => Hydrogenobyrinate a,c diamide. Hydrogenobyrinate + 2 L-Glutamine + 2 ATP + 2 H2O <=> Hydrogenobyrinate a,c diamide + 2 Orthophosphate + 2 L-Glutamate + 2 ADP (R05224, EC 6.3.5.9). Catalysed by cobyrinic acid a,c-diamide synthase: J7656_13925.
* L-Glutamate => L-Glutamyl-tRNA(Glu). tRNA(Glu) + L-Glutamate + ATP <=> L-Glutamyl-tRNA(Glu) + Diphosphate + AMP (R05578, EC 6.1.1.17). Catalysed by glutamyl-tRNA synthetase: J7656_03370.
* Cob(I)yrinate a,c diamide => Adenosyl cobyrinate a,c diamide. Cob(I)yrinate a,c diamide + ATP <=> Adenosyl cobyrinate a,c diamide + Triphosphate (R05220, EC 2.5.1.17). Catalysed by cob(I)alamin adenosyltransferase: J7656_05790; cob(I)alamin adenosyltransferase: J7656_13955.
* Fe2+ => Fe3+. Oxygen + 4 Fe2+ + 4 H+ <=> 4 Fe3+ + 2 H2O (R00078, EC 1.16.3.1). Catalysed by bacterioferritin: J7656_04090.
* Heme => Heme O. Heme + H2O + trans,trans-Farnesyl diphosphate <=> Heme O + Diphosphate (R07411, EC 2.5.1.141). Catalysed by heme o synthase: J7656_03600.
* Heme O => Heme A. Heme O + H2O + 2 Acceptor <=> Heme A + 2 Reduced acceptor (R07412, EC 1.17.99.9). Catalysed by heme a synthase: J7656_06150.
* Adenosyl cobinamide => Adenosyl cobyrinate hexaamide. Adenosyl cobyrinate hexaamide + (R)-1-Aminopropan-2-ol <=> Adenosyl cobinamide + H2O (R05226, EC 3.5.1.90). Catalysed by adenosylcobinamide hydrolase: J7656_13950.
* Cob(I)alamin => Cobamide coenzyme. ATP + Cob(I)alamin <=> Triphosphate + Cobamide coenzyme (R01492, EC 2.5.1.17). Catalysed by cob(I)alamin adenosyltransferase: J7656_05790; cob(I)alamin adenosyltransferase: J7656_13955.
* L-Threonine O-3-phosphate => D-1-Aminopropan-2-ol O-phosphate. L-Threonine O-3-phosphate <=> D-1-Aminopropan-2-ol O-phosphate + CO2 (R06530, EC 4.1.1.81). Catalysed by threonine-phosphate decarboxylase: J7656_13945.
* Cobinamide => Adenosyl cobinamide. ATP + Cobinamide <=> Triphosphate + Adenosyl cobinamide (R07268, EC 2.5.1.17). Catalysed by cob(I)alamin adenosyltransferase: J7656_05790; cob(I)alamin adenosyltransferase: J7656_13955.

Modules complete in this genome:
* Heme biosynthesis, archaea, siroheme => heme (M00847)
